Organism: Physcomitrium patens
Source: MapMan bin assignment (MapMan store resource 542)

Genes assigned to this bin (2):
- pp3c11_18610v3.1
- pp3c7_3690v3.1

MapMan bin: Protein homeostasis > ubiquitin-proteasome system > N-degron pathways > Pro/N-degron pathway > GID ubiquitination complex > component GID7
Identifier: 19.2.1.3.1.7
Parent bin: Protein homeostasis > ubiquitin-proteasome system > N-degron pathways > Pro/N-degron pathway > GID ubiquitination complex
